L-kynurenine degradation in Upupa epops

Class: Amino-acid degradation. Proteins placed by automatic annotation (unreviewed entries).

Sub-pathway: kynurenate from L-kynurenine
Step 1 of 2: kynurenine--oxoglutarate transaminase (EC 2.6.1.7); cysteine-S-conjugate beta-lyase (EC 4.4.1.13); kynurenine--glyoxylate transaminase (EC 2.6.1.63). Genes: Kyat3 (UPUEPO_R12578, A0A7K6AXU8)
  L-kynurenine + 2-oxoglutarate = kynurenate + L-glutamate + H2O [RHEA:65560]
  an S-substituted L-cysteine + H2O = a thiol + pyruvate + NH4(+) [RHEA:18121]
  L-kynurenine + glyoxylate = kynurenate + glycine + H2O [RHEA:65896]
  3-hydroxy-L-kynurenine + glyoxylate = xanthurenate + glycine + H2O [RHEA:65900]
